Fatty acid biosynthesis in Prevotella communis

Class: Lipid metabolism. Proteins placed by automatic annotation (unreviewed entries).

Member: beta-ketoacyl-[acyl-carrier-protein] synthase III (EC 2.3.1.180). Genes: fabH (SAMN04487901_11312, A0A1G7YA24)
  malonyl-[ACP] + acetyl-CoA + H(+) = 3-oxobutanoyl-[ACP] + CO2 + CoA [RHEA:12080]
Member: 3-oxoacyl-[acyl-carrier-protein] reductase (EC 1.1.1.100). Genes: SAMN04487901_101313 (A0A1G7SH33)
  a (3R)-hydroxyacyl-[ACP] + NADP(+) = a 3-oxoacyl-[ACP] + NADPH + H(+) [RHEA:17397]
Member: beta-ketoacyl-[acyl-carrier-protein] synthase I (EC 2.3.1.41); beta-ketoacyl-[acyl-carrier-protein] synthase II (EC 2.3.1.179). Genes: SAMN04487901_10955 (A0A1H0GLL3)
  a fatty acyl-[ACP] + malonyl-[ACP] + H(+) = a 3-oxoacyl-[ACP] + holo-[ACP] + CO2 [RHEA:22836]
  (9Z)-hexadecenoyl-[ACP] + malonyl-[ACP] + H(+) = 3-oxo-(11Z)-octadecenoyl-[ACP] + holo-[ACP] + CO2 [RHEA:55040]
Other members. Genes: acpP (SAMN04487901_10954, A0A1H0GLA6)
